# Glycerophospholipid metabolism - Candidatus Planktophila sulfonica
KEGG pathway psuf00564
Organism: Candidatus Planktophila sulfonica (Prokaryotes > Bacteria > Actinomycetota > Planktophila)
The steps and any description are KEGG's general ones. This genome's genes are matched to them by orthology.
Class: Metabolism > Lipid metabolism

Reactions:
* Phosphatidate => CDP-diacylglycerol. CTP + Phosphatidate <=> Diphosphate + CDP-diacylglycerol (R01799, EC 2.7.7.41). Catalysed by phosphatidate cytidylyltransferase: A1sIA56_04500.
* 1,2-Diacyl-sn-glycerol => Phosphatidate. ATP + 1,2-Diacyl-sn-glycerol <=> ADP + Phosphatidate (R02240, EC 2.7.1.107). Catalysed by diacylglycerol kinase (ATP): A1sIA56_03275.
* sn-Glycero-3-phosphocholine => sn-Glycerol 3-phosphate + Choline. sn-Glycero-3-phosphocholine + H2O <=> Choline + sn-Glycerol 3-phosphate (R01030, EC 3.1.4.46). Catalysed by glycerophosphoryl diester phosphodiesterase: A1sIA56_06670.
* sn-Glycerol 3-phosphate <=> Glycerone phosphate. sn-Glycerol 3-phosphate + NAD+ <=> Glycerone phosphate + NADH + H+ (R00842, EC 1.1.1.94). Catalysed by glycerol-3-phosphate dehydrogenase (NAD(P)+): A1sIA56_04270.
* 1-Acyl-sn-glycerol 3-phosphate => Phosphatidate. Phosphatidate + CoA <=> 1-Acyl-sn-glycerol 3-phosphate + Acyl-CoA (R02241, EC 2.3.1.51). Catalysed by 1-acyl-sn-glycerol-3-phosphate acyltransferase: A1sIA56_04015.
* sn-Glycerol 3-phosphate <=> Glycerone phosphate. sn-Glycerol 3-phosphate + NADP+ <=> Glycerone phosphate + NADPH + H+ (R00844, EC 1.1.1.94). Catalysed by glycerol-3-phosphate dehydrogenase (NAD(P)+): A1sIA56_04270.
* sn-Glycerol 3-phosphate <=> Glycerone phosphate. sn-Glycerol 3-phosphate + FAD <=> Glycerone phosphate + FADH2 (R00848, EC 1.1.5.3). Catalysed by glycerol-3-phosphate dehydrogenase: A1sIA56_01755.
* sn-Glycero-3-phosphoethanolamine => Ethanolamine + sn-Glycerol 3-phosphate. sn-Glycero-3-phosphoethanolamine + H2O <=> Ethanolamine + sn-Glycerol 3-phosphate (R01470, EC 3.1.4.46). Catalysed by glycerophosphoryl diester phosphodiesterase: A1sIA56_06670.
* CDP-diacylglycerol => Phosphatidylglycerophosphate. CDP-diacylglycerol + sn-Glycerol 3-phosphate <=> CMP + Phosphatidylglycerophosphate (R01801, EC 2.7.8.5). Catalysed by CDP-diacylglycerol---glycerol-3-phosphate 3-phosphatidyltransferase: A1sIA56_04340.
* CDP-diacylglycerol + Phosphatidylglycerol => Cardiolipin. Phosphatidylglycerol + CDP-diacylglycerol <=> Cardiolipin + CMP (R02030, EC 2.7.8.41). Catalysed by cardiolipin synthase (CMP-forming): A1sIA56_03225.
* CDP-diacylglycerol => Phosphatidylcholine. CDP-diacylglycerol + Choline <=> CMP + Phosphatidylcholine (R05794, EC 2.7.8.24). Catalysed by phosphatidylcholine synthase: A1sIA56_00895.
